UDP-alpha-D-glucuronate biosynthesis in Odocoileus virginianus

Class: Nucleotide-sugar biosynthesis. Proteins placed by automatic annotation (unreviewed entries).

Sub-pathway: UDP-alpha-D-glucuronate from UDP-alpha-D-glucose
Step 1 of 1: UDP-glucose 6-dehydrogenase (EC 1.1.1.22). Genes: UGDH (A0A6J0WA85)
  UDP-alpha-D-glucose + 2 NAD(+) + H2O = UDP-alpha-D-glucuronate + 2 NADH + 3 H(+) [RHEA:23596]
